Cytoskeleton organisation > microtubular network > microtubule Tubulin heterodimer formation > Augmin gamma-Tubulin Ring Complex recruiting complex > component AUG3
Daucus carota, MapMan bin assignment (PLAZA 5.0)

Identifier: 20.1.2.2.3
Parent bin: Cytoskeleton organisation > microtubular network > microtubule Tubulin heterodimer formation > Augmin gamma-Tubulin Ring Complex recruiting complex

Genes assigned to this bin (2):
- DCAR_012691
- DCAR_018627
